293424.3 (emmamglass/bacterialvaginosis_interactions): Exchange and demand reactions
Organism: uncultured Gardnerella sp.
68 reactions.

Boundary reactions, extracellular, both ways: Cl-; Ca2+; Citrate; Co3+; UDP-N-acetylglucosamine; TPP; 3MOP; fructoselysine; Mg; L-ala-L-leu; L-ala-L-gln; Catechol; fe3; Farnesylfarnesylgeraniol; Farnesyldiphosphate; 5-Methyltetrahydrofolate; L-met-L-ala; Tetrathionate; dAMP; Acetyl-ACP; Dethiobiotin; Na+; Supraene; Tetradecenoyl-CoA; K+; Celloheptaose; hexadecanoyl-acp; FADH2; Ala-Ala; Selenocysteine; Mn2+; L-Prolinylglycine; L-alanine-D-glutamate-meso-2,6-diaminoheptanedioate-D-alanine; L-ala-L-his; Selenite; 3-Methyl-2-oxobutanoate; tetracosanoate; Oxaloacetate; Malonyl-CoA; Sphinganine 1-phosphate; Sulfite; methymenaquinol 7; H+; H2O; L-Alanine; L-Arginine; L-Asparagine; L-Aspartate; L-Cysteine; L-Glutamine; L-Glutamate; Glycine; L-Histidine; L-Isoleucine; L-Leucine; L-Lysine; L-Methionine; L-Phenylalanine; L-Proline; L-Serine; L-Threonine; L-Tryptophan; L-Tyrosine; L-Valine; D-Glucose; Co2+; Fe2+.

Boundary reactions, cytosol, leaves the system: Biomass.